Organism: Sorghum bicolor
Source: MapMan bin assignment (PLAZA 5.0)

Genes assigned to this bin (2):
- LOC8073496 (egg cell-secreted protein 1.4)
- LOC8081120 (egg cell-secreted protein 1.2)

MapMan bin: Phytohormone action > signalling peptides > CRP (cysteine-rich-peptide) category > EC1-peptide activity > EC1-precursor polypeptide
Identifier: 11.10.2.5.1
Parent bin: Phytohormone action > signalling peptides > CRP (cysteine-rich-peptide) category > EC1-peptide activity
